Amino acid metabolism > biosynthesis > aspartate family > aspartate-derived amino acids > lysine > LL-diaminopimelate aminotransferase
Spirodela polyrhiza, MapMan bin assignment (PLAZA 5.0)

Identifier: 4.1.2.2.3.3
Parent bin: Amino acid metabolism > biosynthesis > aspartate family > aspartate-derived amino acids > lysine

Genes assigned to this bin (1):
- Spipo3G0089200
